AGORA2 Propionibacterium granulosum DSM 20700: Vitamin B6 metabolism
Organism: Propionibacterium granulosum DSM 20700
7 reactions and 7 genes.
Reactions are grouped by the subsystem they have in other AGORA2 strains.

1. Erythrose 4-phosphate dehydrogenase (E4PD), EC 1.2.1.72
   D-Erythrose 4-phosphate + Water + Nicotinamide adenine dinucleotide <=> 4-Phospho-D-erythronate + 2 proton + Nicotinamide adenine dinucleotide - reduced  (cytoplasm)
   Genes: g.207782.CDS.1742 or g.207782.CDS.110

2. Pyridoxine biosynthesis glutamine amidotransferase (PLPS), EC 2.4.2.-
   Glyceraldehyde 3-phosphate + L-glutamine + D-ribulose 5-phosphate(2-) => L-glutamate + 3 Water + proton + hydrogenphosphate + Pyridoxal 5-phosphate  (cytoplasm)
   Genes: g.207782.CDS.551 or g.207782.CDS.704

3. O-Phospho-4-hydroxy-L-threonine:2-oxoglutarate aminotransferase (OHPBAT), EC 2.6.1.52
   L-glutamate + 2-Oxo-3-hydroxy-4-phosphobutanoate <=> 2-Oxoglutarate + O-Phospho-4-hydroxy-L-threonine  (cytoplasm)
   Genes: g.207782.CDS.1392

4. 4-Hydroxy-L-threonine synthase (4HTHRS), EC 4.2.3.1
   Water + O-Phospho-4-hydroxy-L-threonine => 4-Hydroxy-L-threonine + hydrogenphosphate  (cytoplasm)
   Genes: g.207782.CDS.26

5. Pyridoxamine Kinase (PYDAMK), EC 2.7.1.35
   ATP + Pyridoxamine => ADP + proton + Pyridoxamine 5-phosphate  (cytoplasm)
   Genes: g.207782.CDS.818

6. Pyridoxal Kinase (PYDXK), EC 2.7.1.35
   ATP + Pyridoxal => ADP + proton + Pyridoxal 5-phosphate  (cytoplasm)
   Genes: g.207782.CDS.818

7. Pyridoxine Kinase (PYDXNK), EC 2.7.1.35
   ATP + Pyridoxine => ADP + proton + Pyridoxine 5-phosphate  (cytoplasm)
   Genes: g.207782.CDS.818